Biotin biosynthesis in Zobellella endophytica

Class: Cofactor biosynthesis. Proteins placed by automatic annotation (unreviewed entries).

Sub-pathway: 7,8-diaminononanoate from 8-amino-7-oxononanoate (SAM route)
Step 1 of 1: adenosylmethionine--8-amino-7-oxononanoate transaminase (EC 2.6.1.62). Genes: bioA (C7H85_09715, A0A2P7R606)
  (8S)-8-amino-7-oxononanoate + S-adenosyl-L-methionine = S-adenosyl-4-methylsulfanyl-2-oxobutanoate + (7R,8S)-7,8-diammoniononanoate [RHEA:16861]

Sub-pathway: biotin from 7,8-diaminononanoate
Step 1 of 2: dethiobiotin synthase (EC 6.3.3.3). Genes: bioD (C7H85_09695, A0A2P7R623)
  (7R,8S)-7,8-diammoniononanoate + CO2 + ATP = (4R,5S)-dethiobiotin + ADP + phosphate + 3 H(+) [RHEA:15805]
Step 2 of 2: biotin synthase (EC 2.8.1.6). Genes: bioB (C7H85_09710, A0A2P7R603)
  (4R,5S)-dethiobiotin + (sulfur carrier)-SH + 2 reduced [2Fe-2S]-[ferredoxin] + 2 S-adenosyl-L-methionine = (sulfur carrier)-H + biotin + 2 5'-deoxyadenosine + 2 L-methionine + 2 oxidized [2Fe-2S]-[ferredoxin] [RHEA:22060]

Not placed at a step:
Member: malonyl-[acyl-carrier protein] O-methyltransferase (EC 2.1.1.197). Genes: bioC (C7H85_09700, A0A2P7R6G3)
  malonyl-[ACP] + S-adenosyl-L-methionine = malonyl-[ACP] methyl ester + S-adenosyl-L-homocysteine [RHEA:17105]
Member: 8-amino-7-oxononanoate synthase (EC 2.3.1.47). Genes: bioF (C7H85_09705, A0A2P7R613)
  6-carboxyhexanoyl-[ACP] + L-alanine + H(+) = (8S)-8-amino-7-oxononanoate + holo-[ACP] + CO2 [RHEA:42288]
Member: pimeloyl-[acyl-carrier protein] methyl ester esterase (EC 3.1.1.85). Genes: bioH (C7H85_13950, A0A2P7R2J4)
  6-carboxyhexanoyl-[ACP] methyl ester + H2O = 6-carboxyhexanoyl-[ACP] + methanol + H(+) [RHEA:42700]
